One subsystem of KBase model GCF_000264495.1, a genome-scale metabolic model of Thermogladius calderae 1633: 32 reactions and 19 genes.
The model file names no subsystems; reactions are grouped by the subsystem or pathway that their identifiers have in BiGG, VMH, KEGG or MetaCyc, so a group may be only a fragment of its pathway.

reaction | equation | compartment | EC | gene rule | PMID
inosine:phosphate alpha-D-ribosyltransferase | Phosphate + Inosine ⇌ HYXN + Ribose 1-phosphate | cytosol | 2.4.2.1, 2.4.2.15 | TCELL_RS05985 and TCELL_RS06765 | -
hypoxanthine:NAD+ oxidoreductase | H2O + NAD + HYXN ⇌ NADH + H+ + XAN | cytosol | 1.17.1.4 | (TCELL_RS05590 and TCELL_RS03445 and TCELL_RS05525) or (TCELL_RS05520 and TCELL_RS03435 and TCELL_RS05585) or (TCELL_RS03440 and TCELL_RS05580) | -
xanthine:NAD+ oxidoreductase | H2O + NAD + XAN ⇌ NADH + H+ + Urate | cytosol | 1.1.1.204, 1.17.1.4 | TCELL_RS03440 and TCELL_RS05580 and TCELL_RS05520 and TCELL_RS05585 and TCELL_RS03435 and TCELL_RS05525 and TCELL_RS05590 and TCELL_RS03445 | -
XMP:pyrophosphate phosphoribosyltransferase | PRPP + XAN → PPi + H+ + XMP | cytosol | 2.4.2.22, 2.4.2.8 | TCELL_RS05355 and TCELL_RS02535 | -
Xanthosine:orthophosphate ribosyltransferase | Phosphate + Xanthosine ⇌ XAN + Ribose 1-phosphate | cytosol | 2.4.2.-, 2.4.2.1 | TCELL_RS05985 and TCELL_RS06765 | -
guanosine:phosphate alpha-D-ribosyltransferase | Phosphate + Guanosine ⇌ Guanine + Ribose 1-phosphate | cytosol | 2.4.2.1, 2.4.2.15 | TCELL_RS05985 and TCELL_RS06765 | -
GMP:diphosphate 5-phospho-alpha-D-ribosyltransferase | PRPP + Guanine → PPi + H+ + GMP | cytosol | 2.4.2.22, 2.4.2.7, 2.4.2.8 | TCELL_RS05355 and TCELL_RS02535 | -
ATP:guanosine 5'-phosphotransferase | ATP + Guanosine ⇌ ADP + H+ + GMP | cytosol | 2.7.1.73 | TCELL_RS07205 | -
Deoxyguanosine:orthophosphate ribosyltransferase | Phosphate + Deoxyguanosine ⇌ Guanine + deoxyribose-1-phosphate | cytosol | 2.4.2.1, 2.4.2.4 | TCELL_RS05985 and TCELL_RS06765 | -
Deoxyadenosine:orthophosphate ribosyltransferase | Phosphate + Deoxyadenosine ⇌ Adenine + deoxyribose-1-phosphate | cytosol | 2.4.2.1 | TCELL_RS05985 and TCELL_RS06765 | -
Adenine aminohydrolase | H2O + H+ + Adenine ⇌ NH3 + HYXN | cytosol | 3.5.4.2 | ade and ade | -
Deoxyinosine:orthophosphate ribosyltransferase | Phosphate + Deoxyinosine ⇌ HYXN + deoxyribose-1-phosphate | cytosol | 2.4.2.1, 2.4.2.4 | TCELL_RS05985 and TCELL_RS06765 | -
Hypoxanthine:oxygen oxidoreductase | H2O + O2 + HYXN → H2O2 + XAN | cytosol | 1.17.3.2 | - | -
Adenosine:phosphate alpha-D-ribosyltransferase | Phosphate + Adenosine ⇌ Adenine + Ribose 1-phosphate | cytosol | 2.4.2.1 | TCELL_RS05985 and TCELL_RS06765 | -
ATP:AMP phosphotransferase | ATP + AMP + H+ ⇌ 2 ADP | cytosol | 2.7.4.3 | TCELL_RS03525 | -
2'-Deoxyguanosine 5'-triphosphate:oxydized-thioredoxin 2'-oxidoreductase | GTP + trdrd → H2O + dGTP + trdox | cytosol | 1.17.4.2 | TCELL_RS01930 | -
ATP:dGDP phosphotransferase | ATP + dGDP ⇌ ADP + dGTP | cytosol | 2.7.4.6 | ndk | -
rxn04457 | 5-Hydroxy-2-oxo-4-ureido-2,5-dihydro-1H-imidazole-5-carboxylate → CO2 + (R)-Allantoin | cytosol | - | - | -
ATP:GDP phosphotransferase | ATP + GDP ⇌ ADP + GTP | cytosol | 2.7.4.6 | ndk | -
ATP:IDP phosphotransferase | ATP + IDP ⇌ ADP + ITP | cytosol | 2.7.4.6 | ndk | -
ATP diphosphate-lyase (cyclizing; 3',5'-cyclic-AMP-forming) | ATP → PPi + H+ + cAMP | cytosol | 4.6.1.1 | cyaB or cyaB | -
ATP:dAMP phosphotransferase | ATP + H+ + dAMP ⇌ ADP + dADP | cytosol | 2.7.4.11, 2.7.4.3 | TCELL_RS03525 | -
ATP:dADP phosphotransferase | ATP + dADP ⇌ ADP + dATP | cytosol | 2.7.4.6 | ndk | -
ATP:adenosine 5'-phosphotransferase | ATP + Adenosine ⇌ ADP + AMP + H+ | cytosol | 2.7.1.20, 2.7.1.74 | TCELL_RS07205 | -
ATP:carbamate phosphotransferase | ATP + CO2 + NH3 ⇌ ADP + 2 H+ + Carbamoylphosphate | cytosol | 2.7.2.2 | arcC | -
ATP:inosine 5'-phosphotransferase | ATP + Inosine ⇌ ADP + H+ + IMP | cytosol | 2.7.1.73 | TCELL_RS07205 | -
2'-Deoxyadenosine 5'-triphosphate:oxydized-thioredoxin 2'-oxidoreductase | ATP + trdrd → H2O + dATP + trdox | cytosol | 1.17.4.2 | TCELL_RS01930 | -
Ribose-5-phosphate:ammonia ligase (ADP-forming) | ATP + NH3 + ribose-5-phosphate → ADP + Phosphate + H+ + 5-Phosphoribosylamine | cytosol | 6.3.4.7 | - | -
5-Phospho-D-ribosylamine:glycine ligase (ADP-forming) | ATP + Glycine + 5-Phosphoribosylamine → ADP + Phosphate + H+ + GAR | cytosol | 6.3.4.13 | - | -
5'-Phosphoribosylformylglycinamide:L-glutamine amido-ligase (ADP-forming) | H2O + ATP + L-Glutamine + N-Formyl-GAR → ADP + Phosphate + L-Glutamate + H+ + 5'-Phosphoribosylformylglycinamidine | cytosol | 6.3.5.3 | - | -
2-(Formamido)-N1-(5-phosphoribosyl)acetamidine cyclo-ligase (ADP-forming) | ATP + 5'-Phosphoribosylformylglycinamidine → ADP + Phosphate + H+ + AIR | cytosol | 6.3.3.1 | - | -
(S)-ureidoglycolate amidohydrolase (decarboxylating) | CO2 + 2 NH3 + Glyoxalate → H2O + 2 H+ + Ureidoglycolate | cytosol | 3.5.1.116, 3.5.3.19 | - | -

Genes: TCELL_RS05985, TCELL_RS06765, TCELL_RS05590, TCELL_RS03445, TCELL_RS05525, TCELL_RS05520, TCELL_RS03435, TCELL_RS05585, TCELL_RS03440, TCELL_RS05580, TCELL_RS03525, ade, TCELL_RS01930, ndk, TCELL_RS05355, TCELL_RS02535, TCELL_RS07205, cyaB, arcC

Subsystem: Purine metabolism